Homologous recombination - Pirellulimonas nuda
KEGG pathway pnd03440
Organism: Pirellulimonas nuda (Prokaryotes > Bacteria > Planctomycetota > Pirellulimonas)
Projected from a reference pathway through KEGG orthologs, so not all of it need apply to this organism.
Class: Genetic Information Processing > Replication and repair

Homologous recombination (HR) is essential for the accurate repair of DNA double-strand breaks (DSBs), potentially lethal lesions. HR takes place in the late S-G2 phase of the cell cycle and involves the generation of a single-stranded region of DNA, followed by strand invasion, formation of a Holliday junction, DNA synthesis using the intact strand as a template, branch migration and resolution. It is investigated that RecA/Rad51 family proteins play a central role. The breast cancer susceptibility protein Brca2 and the RecQ helicase BLM (Bloom syndrome mutated) are tumor suppressors that maintain genome integrity, at least in part, through HR.

Genes
* recJ (Pla175_42990): Single-stranded-DNA-specific exonuclease RecJ [K07462; EC 3.1.-.-]
* ssb (Pla175_11710): Single-stranded DNA-binding protein [K03111]
* recA (Pla175_11130): Protein RecA [K03553]
* polA_1 (Pla175_20200): DNA polymerase I [K02335; EC 2.7.7.7]
* ruvA (Pla175_09910): Holliday junction ATP-dependent DNA helicase RuvA [K03550]
* ruvB (Pla175_16530): Holliday junction ATP-dependent DNA helicase RuvB [K03551; EC 5.6.2.4]
* ruvC (Pla175_15740): Crossover junction endodeoxyribonuclease RuvC [K01159; EC 3.1.21.10]
* recG (Pla175_14620): ATP-dependent DNA helicase RecG [K03655; EC 5.6.2.4]
* dnaE (Pla175_47870): DNA polymerase III subunit alpha [K02337; EC 2.7.7.7]
* dnaN (Pla175_00020): DNA polymerase III subunit beta [K02338; EC 2.7.7.7]
* dnaX_2 (Pla175_50030): DNA polymerase III subunit tau [K02343; EC 2.7.7.7]
* Pla175_17050: DNA polymerase III subunit delta [K02340; EC 2.7.7.7]
* dnaX_1 (Pla175_21730): DNA polymerase III subunit tau [K02341; EC 2.7.7.7]
* priA (Pla175_14590): Primosomal protein N' [K04066; EC 5.6.2.4]
